Glycerophospholipid metabolism in Wenzhouxiangella sediminis

Class: Membrane lipid metabolism. Proteins placed by automatic annotation (unreviewed entries).

Member: glycerol-3-phosphate dehydrogenase [NAD(P)(+)] (EC 1.1.1.94); glycerol-3-phosphate dehydrogenase (NAD(+)) (EC 1.1.1.8). Genes: gpsA (DZC52_06205, A0A3E1K9Q3)
  sn-glycerol 3-phosphate + NAD(+) = dihydroxyacetone phosphate + NADH + H(+) [RHEA:11092]
  sn-glycerol 3-phosphate + NADP(+) = dihydroxyacetone phosphate + NADPH + H(+) [RHEA:11096]
